# Ascorbate and aldarate metabolism - Physcomitrium patens (spreading earthmoss)
KEGG pathway ppp00053
Organism: Physcomitrium patens (spreading earthmoss) (Eukaryotes > Plants > other Land plants > Mosses)
The steps and any description are KEGG's general ones. This genome's genes are matched to them by orthology.
Class: Metabolism > Carbohydrate metabolism

Ascorbate biosynthesis, plants, fructose-6P => ascorbate (module M00114, complete in this genome):
1) D-Fructose 6-phosphate => D-Mannose 6-phosphate. D-Mannose 6-phosphate <=> D-Fructose 6-phosphate (R00772, EC 5.3.1.8). Catalysed by mannose-6-phosphate isomerase: 112283906, 112293500.
2) D-Mannose 6-phosphate <=> D-Mannose 1-phosphate (R01818, EC 5.4.2.8). Catalysed by phosphomannomutase: 112275885.
3) D-Mannose 1-phosphate => GDP-mannose. GTP + D-Mannose 1-phosphate <=> Diphosphate + GDP-mannose (R00885, EC 2.7.7.13). Catalysed by mannose-1-phosphate guanylyltransferase: 112273283, 112276800, 112277040, 112285935, 112285939.
4) GDP-mannose <=> GDP-L-galactose (R00889, EC 5.1.3.18). Catalysed by GDP-D-mannose 3', 5'-epimerase: 112276157, 112281831, 112294838.
5) GDP-L-galactose => beta-L-Galactose 1-phosphate. GDP-L-galactose + D-Mannose 1-phosphate <=> beta-L-Galactose 1-phosphate + GDP-mannose (R07678, EC 2.7.7.69). Catalysed by GDP-L-galactose phosphorylase: 112273041, 112276770, 112285991.
6) beta-L-Galactose 1-phosphate => L-Galactose. beta-L-Galactose 1-phosphate + H2O <=> L-Galactose + Orthophosphate (R07674, EC 3.1.3.93). Catalysed by inositol-phosphate phosphatase / L-galactose 1-phosphate phosphatase: 112274227, 112275224, 112295845; inositol-phosphate phosphatase / L-galactose 1-phosphate phosphatase / histidinol-phosphatase: 112285229, 112291813, 112288452.
7) L-Galactose => L-Galactono-1,4-lactone. L-Galactose + NAD+ <=> L-Galactono-1,4-lactone + NADH + H+ (R07675, EC 1.1.1.316). Catalysed by L-galactose dehydrogenase: 112284227, 112284471.
8) L-Galactono-1,4-lactone => Ascorbate. L-Galactono-1,4-lactone + 2 Ferricytochrome c <=> Ascorbate + 2 Ferrocytochrome c + 2 H+ (R00640, EC 1.3.2.3). Catalysed by L-galactono-1,4-lactone dehydrogenase: 112290963.

UDP-GlcA biosynthesis, myo-inositol => GlcA => UDP-GlcA (module M00994, complete in this genome):
1) myo-Inositol => D-Glucuronate. myo-Inositol + Oxygen <=> D-Glucuronate + H2O (R01184, EC 1.13.99.1). Catalysed by inositol oxygenase: 112273496.
2) D-Glucuronate <=> D-Glucuronate 1-phosphate. ATP + D-Glucuronate <=> ADP + D-Glucuronate 1-phosphate (R01476, EC 2.7.1.43). Catalysed by glucuronokinase: 112274695.
3) D-Glucuronate 1-phosphate => UDP-glucuronate. UTP + D-Glucuronate 1-phosphate <=> Diphosphate + UDP-glucuronate (R01381, EC 2.7.7.64). Catalysed by UDP-sugar pyrophosphorylase: 112291294, 112284456.

UDP-GlcA/GalA biosynthesis, UDP-Glc => UDP-GlcA => UDP-GalA (module M00999, complete in this genome):
1) UDP-glucose => UDP-glucuronate. UDP-glucose + H2O + 2 NAD+ <=> UDP-glucuronate + 2 NADH + 2 H+ (R00286, EC 1.1.1.22). Catalysed by UDPglucose 6-dehydrogenase: 112273324, 112275958, 112276866, 112285842.
2) UDP-glucuronate <=> UDP-D-galacturonate (R01385, EC 5.1.3.6). Catalysed by UDP-glucuronate 4-epimerase: 112278819, 112281899, 112284961, 112285775, 112288709, 112289559, 112289571, 112290445.

Ascorbate biosynthesis, animals, glucose-1P => ascorbate (module M00129, partly present):
1) D-Glucose 1-phosphate => UDP-glucose. UTP + D-Glucose 1-phosphate <=> Diphosphate + UDP-glucose (R00289, EC 2.7.7.64). Catalysed by UDP-sugar pyrophosphorylase: 112291294, 112284456.
2) UDP-glucose => UDP-glucuronate. Reaction R00286 (112273324, 112275958, 112276866, 112285842), as in step 1 of module M00999.
3) UDP-glucuronate <=> beta-D-Glucuronoside. Reaction R01383. No gene is listed for this step.
4) beta-D-Glucuronoside => D-Glucuronate. Reaction R01478. No gene is listed for this step.
5) D-Glucuronate <=> L-Gulonate. L-Gulonate + NADP+ <=> D-Glucuronate + NADPH + H+ (R01481, EC 1.1.1.2). Catalysed by alcohol dehydrogenase (NADP+): 112282467, 112287463, 112290038.
6) L-Gulonate <=> L-Gulono-1,4-lactone. L-Gulono-1,4-lactone + H2O <=> L-Gulonate (R02933, EC 3.1.1.17). Catalysed by gluconolactonase: 112278083, 112280515, 112282284, 112281902, 112284276.
7) L-Gulono-1,4-lactone => Ascorbate. L-Gulono-1,4-lactone + Oxygen <=> L-xylo-Hexulonolactone + Hydrogen peroxide (R03184, EC 1.1.3.8). Catalysed by L-gulonolactone oxidase: 112280369, 112283902, 112284099, 112285475, 112274181. Then: Ascorbate <=> L-xylo-Hexulonolactone (R00647). Non-enzymatic. Alternatively: L-Gulono-1,4-lactone + Oxygen <=> Ascorbate + Hydrogen peroxide (R10053, EC 1.1.3.8). Catalysed by L-gulonolactone oxidase: 112280369, 112283902, 112284099, 112285475, 112274181.

Further reactions:
  D-Glucuronolactone <=> D-Glucarate. D-Glucuronolactone + NAD+ + 2 H2O <=> D-Glucarate + NADH + H+ (R02957, EC 1.2.1.3). Catalysed by aldehyde dehydrogenase (NAD+): 112274791, 112282926, 112281305, 112286636, 112294761, 112295892; aldehyde dehydrogenase family 7 member A1: 112278756.
  2,5-Dioxopentanoate <=> 2-Oxoglutarate. 2,5-Dioxopentanoate + NADP+ + H2O <=> 2-Oxoglutarate + NADPH + H+ (R00264, EC 1.2.1.3). Catalysed by aldehyde dehydrogenase (NAD+): 112274791, 112282926, 112281305, 112286636, 112294761, 112295892.
  Ascorbate => Dehydroascorbate. Oxygen + 2 Ascorbate <=> 2 Dehydroascorbate + 2 H2O (R00068, EC 1.10.3.3). Catalysed by L-ascorbate oxidase: 112280552, 112279727, 112281351, 112293195, 112293700.
  Dehydroascorbate <=> Ascorbate. Dehydroascorbate + 2 Glutathione <=> Glutathione disulfide + Ascorbate (R01108, EC 1.8.5.1). Catalysed by glutathione dehydrogenase/transferase: 112273233, 112275199, 112292200.
  Monodehydroascorbate => Ascorbate. NAD+ + 2 Ascorbate <=> NADH + 2 Monodehydroascorbate + H+ (R00095, EC 1.6.5.4). Catalysed by monodehydroascorbate reductase (NADH): 112278733, 112287000, 112291911, 112292445.
  Ascorbate => Dehydroascorbate. Ascorbate + 2 Ferricytochrome c <=> Dehydroascorbate + 2 Ferrocytochrome c + 2 H+ (R07679, EC 1.3.2.3). Catalysed by L-galactono-1,4-lactone dehydrogenase: 112290963.
  Ascorbate => Monodehydroascorbate. 2 Ascorbate + Hydrogen peroxide <=> 2 Monodehydroascorbate + 2 H2O (R09540, EC 1.11.1.11). Catalysed by L-ascorbate peroxidase: 112273052, 112273380, 112273527, 112285230, 112294750.
  GDP-mannose <=> GDP-L-gulose (R07672, EC 5.1.3.18). Catalysed by GDP-D-mannose 3', 5'-epimerase: 112276157, 112281831, 112294838.
  GDP-L-gulose <=> GDP-L-galactose (R07673, EC 5.1.3.-). Catalysed by GDP-D-mannose 3', 5'-epimerase: 112276157, 112281831, 112294838.

Compounds on the reference map, across all species:
Pyruvate; 2-Oxoglutarate; UDP-glucose; Ascorbate; GDP-mannose; myo-Inositol; UDP-glucuronate; D-Glucuronate; D-Arabinose; D-Xylulose 5-phosphate; L-Arabinose; D-Galacturonate; 2,5-Dioxopentanoate; L-Arabinonate; D-Tagaturonate; UDP-D-galacturonate; 3-Dehydro-L-gulonate; D-Arabinono-1,4-lactone; 5-Dehydro-4-deoxy-D-glucarate; 2-Dehydro-3-deoxy-L-arabinonate; L-Gulonate; D-Glucarate; D-Arabinonate; D-Galactarate; L-Gulono-1,4-lactone; Monodehydroascorbate; L-Ribulose 5-phosphate; L-Arabinono-1,4-lactone; L-Galactono-1,4-lactone; 2-Hydroxy-3-oxopropanoate; Threonate; L-Galactose; GDP-L-galactose; D-Glucuronolactone; beta-D-Glucuronoside; 3-Dehydro-L-threonate; L-xylo-Hexulonolactone; L-Xylulose 5-phosphate; 2-Dehydro-3-deoxy-D-xylonate; 2-Dehydro-3-deoxy-D-glucarate; 1-Phospho-alpha-D-galacturonate; (4R,5S)-4,5,6-Trihydroxy-2,3-dioxohexanoate; D-Glucuronate 1-phosphate; L-Xylonate; L-Lyxonate; Dehydroascorbate; Dehydro-D-arabinono-1,4-lactone; 3-Dehydro-L-gulonate 6-phosphate; L-Gulose; L-Gulose 1-phosphate; GDP-L-gulose; beta-L-Galactose 1-phosphate; L-Galactonate; L-Ascorbate 6-phosphate; D-Galactaro-1,5-lactone; D-Galactaro-1,4-lactone; L-Galactono-1,5-lactone

Modules complete in this genome:
  Ascorbate biosynthesis, plants, fructose-6P => ascorbate (M00114)
  UDP-GlcA/GalA biosynthesis, UDP-Glc => UDP-GlcA => UDP-GalA (M00999)
  UDP-GlcA biosynthesis, myo-inositol => GlcA => UDP-GlcA (M00994)

Related pathways:
  Citrate cycle (TCA cycle); Pentose and glucuronate interconversions; Fructose and mannose metabolism; Amino sugar and nucleotide sugar metabolism; Glyoxylate and dicarboxylate metabolism
